# Glycerophospholipid metabolism - Candidatus Planktophila limnetica
KEGG pathway plim00564
Organism: Candidatus Planktophila limnetica (Prokaryotes > Bacteria > Actinomycetota > Planktophila)
Genes are placed on KEGG's reference pathway by orthology. The organism may not use every step.
Class: Metabolism > Lipid metabolism

[Reactions]
  Phosphatidate => CDP-diacylglycerol. CTP + Phosphatidate <=> Diphosphate + CDP-diacylglycerol (R01799, EC 2.7.7.41). Catalysed by phosphatidate cytidylyltransferase: PHILAsVB114_02335.
  1,2-Diacyl-sn-glycerol => Phosphatidate. ATP + 1,2-Diacyl-sn-glycerol <=> ADP + Phosphatidate (R02240, EC 2.7.1.107). Catalysed by diacylglycerol kinase (ATP): PHILAsVB114_03525.
  sn-Glycero-3-phosphocholine => sn-Glycerol 3-phosphate + Choline. sn-Glycero-3-phosphocholine + H2O <=> Choline + sn-Glycerol 3-phosphate (R01030, EC 3.1.4.46). Catalysed by glycerophosphoryl diester phosphodiesterase: PHILAsVB114_00080.
  1-Acyl-sn-glycerol 3-phosphate => Phosphatidate. Phosphatidate + CoA <=> 1-Acyl-sn-glycerol 3-phosphate + Acyl-CoA (R02241, EC 2.3.1.51). Catalysed by 1-acyl-sn-glycerol-3-phosphate acyltransferase: PHILAsVB114_02855.
  sn-Glycerol 3-phosphate <=> Glycerone phosphate. sn-Glycerol 3-phosphate + FAD <=> Glycerone phosphate + FADH2 (R00848, EC 1.1.5.3). Catalysed by glycerol-3-phosphate dehydrogenase: PHILAsVB114_04660, PHILAsVB114_05310.
  sn-Glycero-3-phosphoethanolamine => Ethanolamine + sn-Glycerol 3-phosphate. sn-Glycero-3-phosphoethanolamine + H2O <=> Ethanolamine + sn-Glycerol 3-phosphate (R01470, EC 3.1.4.46). Catalysed by glycerophosphoryl diester phosphodiesterase: PHILAsVB114_00080.
  CDP-diacylglycerol => Phosphatidylglycerophosphate. CDP-diacylglycerol + sn-Glycerol 3-phosphate <=> CMP + Phosphatidylglycerophosphate (R01801, EC 2.7.8.5). Catalysed by CDP-diacylglycerol---glycerol-3-phosphate 3-phosphatidyltransferase: PHILAsVB114_02515.
  CDP-diacylglycerol + Phosphatidylglycerol => Cardiolipin. Phosphatidylglycerol + CDP-diacylglycerol <=> Cardiolipin + CMP (R02030, EC 2.7.8.41). Catalysed by cardiolipin synthase (CMP-forming): PHILAsVB114_03580.
